tRNA modification in Yinghuangia ASG 101

Genome GCF_021165735.1 (Actinomycetota); 32 of 67 orthologous groups present.

- DusA, tRNA-dihydrouridine synthase (COG0042; EC 1.3.1.91): LO772_RS23590 (WP_231774026.1, 395 aa)
- MiaA, tRNA A37 N6-isopentenylltransferase MiaA (COG0324; EC 2.5.1.75): LO772_RS10115 (WP_231779487.1, 301 aa)
- MiaB, tRNA A37 methylthiotransferase MiaB (COG0621; EC 2.8.4.3): LO772_RS10135 (WP_231778064.1, 493 aa), LO772_RS23925 (WP_231774085.1, 534 aa)
- TsaB, tRNA A37 threonylcarbamoyladenosine modification protein TsaB (COG1214): LO772_RS13900 (WP_231778723.1, 217 aa)
- TsaC, tRNA A37 threonylcarbamoyladenosine synthetase subunit TsaC/SUA5/YrdC (COG0009; EC 2.7.7.87): LO772_RS12130 (WP_231778415.1, 215 aa)
- TsaD, tRNA A37 threonylcarbamoyltransferase TsaD (COG0533; EC 2.3.1.234): LO772_RS26555 (WP_231779733.1, 352 aa)
- TsaE, tRNA A37 threonylcarbamoyladenosine biosynthesis protein TsaE (COG0802): LO772_RS13915 (WP_231778726.1, 190 aa)
- Trm11, tRNA G10 N-methylase Trm11 (COG1041; EC 2.1.1.214): LO772_RS08410 (WP_231777758.1, 311 aa), LO772_RS27435 (WP_231774707.1, 260 aa)
- TrmB, tRNA G46 N7-methylase TrmB (COG0220; EC 2.1.1.33): LO772_RS16070 (WP_231779086.1, 261 aa)
- TrmD, tRNA G37 N-methylase TrmD (COG0336; EC 2.1.1.228): LO772_RS11265 (WP_231778264.1, 269 aa)
- MnmA, tRNA U34 2-thiouridine synthase MnmA/TrmU, contains the PP-loop ATPase domain (COG0482; EC 2.8.1.13): LO772_RS11705 (WP_269453190.1, 402 aa)
- PcnB, tRNA nucleotidyltransferase/poly(A) polymerase (COG0617; EC 2.7.7.72): LO772_RS18015 (WP_231779611.1, 475 aa)
- QueA, S-adenosylmethionine:tRNA-ribosyltransferase-isomerase (queuine synthetase) (COG0809; EC 2.4.99.17): LO772_RS22270 (WP_231773796.1, 356 aa)
- QueC, 7-cyano-7-deazaguanine synthase (queuosine biosynthesis) (COG0603; EC 6.3.4.20): LO772_RS27200 (WP_231774661.1, 241 aa)
- QueD, 6-pyruvoyl-tetrahydropterin synthase (COG0720; EC 4.1.2.50): LO772_RS27215 (WP_231774664.1, 127 aa), LO772_RS29795 (WP_231775119.1, 170 aa)
- QueE, 7-carboxy-7-deazaguanine synthase NrdG/QueE (COG0602; EC:4.3.99.3): LO772_RS27210 (WP_231774663.1, 242 aa)
- CCA1, tRNA nucleotidyltransferase (CCA-adding enzyme) (COG1746; EC 2.7.7.72): LO772_RS08110 (WP_231777705.1, 332 aa)
- Gcd14, tRNA A58 N-methylase Trm61 (COG2519; EC 2.1.1.220): LO772_RS28255 (WP_231774845.1, 294 aa)
- SpoU, tRNA G18 (ribose-2'-O)-methylase SpoU (COG0566; EC 2.1.1.34): LO772_RS15695 (WP_231779025.1, 322 aa), LO772_RS17715 (WP_231779372.1, 247 aa), LO772_RS22810 (WP_231773889.1, 178 aa), LO772_RS28410 (WP_231774873.1, 278 aa), LO772_RS28550 (WP_231774899.1, 272 aa)
- TadA, tRNA(Arg) A34 adenosine deaminase TadA (COG0590; EC 3.5.4.33): LO772_RS02595 (WP_231776677.1, 201 aa), LO772_RS18655 (WP_231773160.1, 151 aa)
- RluF, tRNA(Tyr)-35 pseudouridylate synthase RluF (COG1187): LO772_RS25805 (WP_231774418.1, 320 aa)
- TilS, tRNA(Ile)-lysidine synthase TilS/MesJ or tRNA-C32 2-thiocytidine synthase TtcA (COG0037; EC 6.3.4.19;EC 2.8.1.-): LO772_RS19630 (WP_231773331.1, 327 aa)
- Trl1, tRNA splicing ligase (COG5324): LO772_RS00600 (WP_231776297.1, 377 aa)
- Trm4, tRNA-C34 or C48 C5-methylase Trm4/Trm9 (COG0144; EC:2.1.1.229;EC 2.1.1.-): LO772_RS05355 (WP_231777201.1, 477 aa)
- TrmA, tRNA/tmRNA/rRNA uracil-C5-methylase, TrmA/RlmC/RlmD family (COG2265; EC 2.1.1.35;EC 2.1.1.189;EC 2.1.1.190): LO772_RS09735 (WP_231777991.1, 455 aa)
- Dcm, tRNA-C38 C5-methylase DNMT2/TRDMT1 (COG0270; EC 2.1.1.204): LO772_RS07740 (WP_231777638.1, 354 aa), LO772_RS07745 (WP_231777639.1, 329 aa), LO772_RS24530 (WP_231774195.1, 223 aa), LO772_RS29610 (WP_231775088.1, 385 aa)
- CmoB, tRNA-U34 carboxymethyltransferase CmoB (COG0500; EC 2.5.1.-): LO772_RS34805 (WP_269453137.1, 289 aa)
- CmoM, tRNA-U34 5-carboxymethoxyuridine methylase CmoM (COG2227; EC:2.1.1.-): LO772_RS03230 (WP_231776798.1, 240 aa), LO772_RS21240 (WP_231773621.1, 210 aa), LO772_RS24140 (WP_231774126.1, 258 aa), LO772_RS24455 (WP_231774180.1, 235 aa), LO772_RS24580 (WP_231774205.1, 242 aa), LO772_RS27620 (WP_231774739.1, 198 aa), LO772_RS29080 (WP_231774988.1, 3315 aa)
- TapT, tRNA-U47 aminocarboxypropyltransferase TapT (COG1187; EC:2.5.1.25): LO772_RS25805 (WP_231774418.1, 320 aa)
- TrmR, tRNA 5-hydroxyU34 O-methylase TrmR/YrrM (COG4122; EC 2.1.1.-): LO772_RS10355 (WP_231778105.1, 245 aa), LO772_RS10660 (WP_231778160.1, 223 aa), LO772_RS21345 (WP_231773640.1, 255 aa), LO772_RS26160 (WP_231774484.1, 220 aa)
- TruA, tRNA-U38,U39,U40 pseudouridine synthase TruA (COG0101; EC 5.4.99.12): LO772_RS13990 (WP_231778740.1, 294 aa)
- TruB, tRNA-U55 pseudouridine synthase TruB (COG0130; EC 5.4.99.25): LO772_RS23790 (WP_231774059.1, 306 aa)
Not found in this genome: MiaE (COG4445), TcdA (COG1179), Bud32 (COG3642), Pcc1 (COG2892), MnmC (COG4121), MnmE (COG0486), MnmG (COG0445), QueFC (COG0780), QueG (COG1600), Cgi121 (COG1617), Pus10 (COG1258), SEN2 (COG1676), SelU (COG2603), Tan1 (COG1818), Tgt (COG0343), Thg1 (COG4021), TiaS (COG1571), TmcA (COG1444), TmcAL (COG1323), Trm5 (COG2520), Trm7 (COG0293), TrmFO (COG1206), TrmJ (COG0565), TrmK (COG2384), TrmL (COG0219), TrmN6 (COG4123), TrmO (COG1720), TrmY (COG1901), Trm1 (COG1867), Trm10 (COG2419), Trm14 (COG0116), TruD (COG0585), Tyw1 (COG0731), Tyw3 (COG1590),  (COG2117)
